# Arginine biosynthesis - Microbacterium aurantiacum
KEGG pathway mcw00220
Organism: Microbacterium aurantiacum (Prokaryotes > Bacteria > Actinomycetota > Microbacterium)
Genes are placed on KEGG's reference pathway by orthology. The organism may not use every step.
Only part of this genome's gene assignments is listed here.
Class: Metabolism > Amino acid metabolism

Ornithine-ammonia cycle (module M00978, complete in this genome)
1) Ammonia => L-Glutamine. ATP + L-Glutamate + Ammonia <=> ADP + Orthophosphate + L-Glutamine (R00253, EC 6.3.1.2). Catalysed by glutamine synthetase: A8L33_10520, A8L33_10580.
2) L-Glutamine => Carbamoyl phosphate. 2 ATP + L-Glutamine + HCO3- + H2O <=> 2 ADP + Orthophosphate + L-Glutamate + Carbamoyl phosphate (R00575, EC 6.3.5.5). Catalysed by carbamoyl-phosphate synthase large subunit: A8L33_10095; carbamoyl-phosphate synthase small subunit: A8L33_10090.
3) Carbamoyl phosphate => L-Citrulline. Carbamoyl phosphate + L-Ornithine <=> Orthophosphate + L-Citrulline (R01398, EC 2.1.3.3). Catalysed by ornithine carbamoyltransferase: A8L33_08685.
4) L-Citrulline => N-(L-Arginino)succinate. ATP + L-Citrulline + L-Aspartate <=> AMP + Diphosphate + N-(L-Arginino)succinate (R01954, EC 6.3.4.5). Catalysed by argininosuccinate synthase: A8L33_04145.
5) N-(L-Arginino)succinate => L-Arginine. N-(L-Arginino)succinate <=> Fumarate + L-Arginine (R01086, EC 4.3.2.1). Catalysed by argininosuccinate lyase: A8L33_08695.
6) L-Arginine => CO2 + Ammonia. L-Arginine + 2 H2O <=> L-Ornithine + CO2 + 2 Ammonia (R13308, EC 3.5.3.27). Catalysed by arginine dihydrolase: A8L33_02015.

Ornithine biosynthesis, glutamate => ornithine (module M00028, complete in this genome)
1) L-Glutamate => N-Acetyl-L-glutamate. Acetyl-CoA + L-Glutamate <=> CoA + N-Acetyl-L-glutamate (R00259, EC 2.3.1.1). Catalysed by amino-acid N-acetyltransferase: A8L33_04930; glutamate N-acetyltransferase / amino-acid N-acetyltransferase: A8L33_08670.
2) N-Acetyl-L-glutamate => N-Acetyl-L-glutamate 5-phosphate. ATP + N-Acetyl-L-glutamate <=> ADP + N-Acetyl-L-glutamate 5-phosphate (R02649, EC 2.7.2.8). Catalysed by acetylglutamate kinase: A8L33_08675.
3) N-Acetyl-L-glutamate 5-phosphate => N-Acetyl-L-glutamate 5-semialdehyde. N-Acetyl-L-glutamate 5-semialdehyde + Orthophosphate + NADP+ <=> N-Acetyl-L-glutamate 5-phosphate + NADPH + H+ (R03443, EC 1.2.1.38). Catalysed by N-acetyl-gamma-glutamyl-phosphate reductase: A8L33_08665.
4) N-Acetyl-L-glutamate 5-semialdehyde => N-Acetylornithine. N-Acetylornithine + 2-Oxoglutarate <=> N-Acetyl-L-glutamate 5-semialdehyde + L-Glutamate (R02283, EC 2.6.1.11). Catalysed by acetylornithine/N-succinyldiaminopimelate aminotransferase: A8L33_08680.
5) N-Acetylornithine <=> L-Ornithine. N-Acetylornithine + L-Glutamate <=> L-Ornithine + N-Acetyl-L-glutamate (R02282, EC 2.3.1.35). Catalysed by glutamate N-acetyltransferase / amino-acid N-acetyltransferase: A8L33_08670.

Further reactions
- L-Arginine => L-Ornithine + Urea. L-Arginine + H2O <=> L-Ornithine + Urea (R00551, EC 3.5.3.1). Catalysed by arginase: A8L33_07840.
- L-Glutamate <=> Ammonia. L-Glutamate + NADP+ + H2O <=> 2-Oxoglutarate + Ammonia + NADPH + H+ (R00248, EC 1.4.1.4). Catalysed by glutamate dehydrogenase (NADP+): A8L33_04015.
- L-Glutamine => Ammonia. L-Glutamine + H2O <=> L-Glutamate + Ammonia (R00256, EC 3.5.1.2, 6.3.5.5). Catalysed by glutaminase: A8L33_10165, A8L33_13150; carbamoyl-phosphate synthase large subunit: A8L33_10095; carbamoyl-phosphate synthase small subunit: A8L33_10090; phosphoribosylformylglycinamidine synthase subunit PurQ / glutaminase: A8L33_04400.
- 2-Oxoglutarate => L-Glutamate. L-Alanine + 2-Oxoglutarate <=> Pyruvate + L-Glutamate (R00258, EC 2.6.1.2). Catalysed by alanine-synthesizing transaminase: A8L33_07630.
- 2-Oxoglutarate => L-Glutamate. L-Aspartate + 2-Oxoglutarate <=> Oxaloacetate + L-Glutamate (R00355, EC 2.6.1.1). Catalysed by aspartate aminotransferase: A8L33_00245.

Modules complete in this genome
- Ornithine biosynthesis, glutamate => ornithine (M00028)
- Arginine biosynthesis, ornithine => arginine (M00844)
- Ornithine-ammonia cycle (M00978)
